Selenocysteinyl-tRNA(Sec) biosynthesis in Acetanaerobacterium elongatum

Class: Aminoacyl-tRNA biosynthesis. Proteins placed by automatic annotation (unreviewed entries).

Sub-pathway: L-seryl-tRNA(Sec) from L-serine and tRNA(Sec)
Step 1 of 1: serine--tRNA ligase (EC 6.1.1.11). Genes: serS (SAMN05192585_12821, A0A1H0DF10)
  tRNA(Ser) + L-serine + ATP = L-seryl-tRNA(Ser) + AMP + diphosphate + H(+) [RHEA:12292]
  tRNA(Sec) + L-serine + ATP = L-seryl-tRNA(Sec) + AMP + diphosphate + H(+) [RHEA:42580]
